Butanoate metabolism in Bacillus massiliosenegalensis JC6
Subsystem of AGORA2 Bacillus massiliosenegalensis JC6, a genome-scale metabolic model of Bacillus massiliosenegalensis JC6, version 2.01. It holds 8 reactions and 16 genes.

reaction | equation | compartment | EC | gene rule | PMID
ACACCTr: Acetyl-CoA:acetoacetyl-CoA transferase, reversible | Acetoacetyl-CoA + Acetate <=> Acetoacetate + Acetyl-CoA | cytosol | 2.8.3.8 | BMSHG_RS05120 and BMSHG_RS05115 | -
ACTNDH: acetoin dehydrogenase complex | (R)-Acetoin + CoA + NAD+ <=> Acetaldehyde + Acetyl-CoA + H+ + NADH | cytosol | 2.3.1.190 | unknown gene and BMSHG_RS07155 and unknown genes | -
BUTCTr: Acetyl-CoA:butyrate-CoA transferase, reversible | Acetate + Butanoyl-CoA <=> Acetyl-CoA + Butyrate | cytosol | 2.8.3.8 | BMSHG_RS05115 and BMSHG_RS05120 | -
BUTKr: Butyrate kinase, reversible | ATP + Butyrate <=> ADP + Butanoyl phosphate | cytosol | 2.7.2.7 | BMSHG_RS10650 | -
ACOAD1: acyl-CoA dehydrogenase (butanoyl-CoA) | crotonoyl-CoA(4-) + H+ + NADH <=> Butanoyl-CoA + NAD+ | cytosol | 1.3.8.1 | BMSHG_RS08385 or BMSHG_RS19765 or BMSHG_RS11185 or BMSHG_RS17590 or BMSHG_RS03810 or BMSHG_RS01175 or BMSHG_RS06270 or BMSHG_RS08390 | -
HMGL: Hydroxymethylglutaryl-CoA lyase | Hydroxymethylglutaryl-CoA => Acetoacetate + Acetyl-CoA | cytosol | 4.1.3.4 | BMSHG_RS16615 | -
MALDDH: malate decarboxylating oxidoreductase (decarboxylating) | D-Malate + NAD+ => CO2 + NADH + Pyruvate | cytosol | 1.1.1.83 | BMSHG_RS20585 and BMSHG_RS20585 | -
PHPB2i: acetoacetyl-CoA reductase reversible | Acetoacetyl-CoA + H+ + NADPH => (S)-3-hydroxybutanoyl-CoA(4-) + NADP+ | cytosol | - | BMSHG_RS08395 or BMSHG_RS03800 | -